Gluconeogenesis in Anaerosolibacter carboniphilus

Class: Carbohydrate biosynthesis. Proteins placed by automatic annotation (unreviewed entries).

Member: glucose-6-phosphate isomerase (EC 5.3.1.9). Genes: pgi (HNQ80_003863, A0A841L0L5)
  alpha-D-glucose 6-phosphate = beta-D-fructose 6-phosphate [RHEA:11816]
Member: triose-phosphate isomerase (EC 5.3.1.1). Genes: tpiA (HNQ80_000638, A0A841KWK3), HNQ80_003488 (A0A841L4N8)
  D-glyceraldehyde 3-phosphate = dihydroxyacetone phosphate [RHEA:18585]
Member: L-serine ammonia-lyase (EC 4.3.1.17). Genes: HNQ80_002281 (A0A841KZ46)
  L-serine = pyruvate + NH4(+) [RHEA:19169]
Member: pyruvate carboxylase (EC 6.4.1.1). Genes: HNQ80_005096 (A0A841L965)
  hydrogencarbonate + pyruvate + ATP = oxaloacetate + ADP + phosphate + H(+) [RHEA:20844]
